Organism: Tripterygium wilfordii
Source: MapMan bin assignment (PLAZA 5.0)

Transporter (10):
TWI15G0760 TWI18G0557 TWI31G1239 TWI32G0067 TWI34G1893 TWI53G2024 TWI60G1082 TWI74G0272 TWI79G1011 TWI81G0392

Regulatory kinase (3):
TWI09G0833 TWI34G1111 TWI63G1805

Regulatory protein (1):
TWI32G0285

MapMan bin: Phytohormone action > auxin > transport > polar auxin transport
Identifier: 11.2.4.1
Parent bin: Phytohormone action > auxin > transport
Child terms with annotated genes: Phytohormone action > auxin > transport > polar auxin transport > auxin transporter (PIN) (10); Phytohormone action > auxin > transport > polar auxin transport > regulatory kinase (PINOID) (3); Phytohormone action > auxin > transport > polar auxin transport > regulatory protein (BIG) (1)
